Organism: Tangfeifania diversioriginum. Proteins placed by automatic annotation (unreviewed entries).

Sub-pathway: pyridoxal 5'-phosphate from pyridoxine 5'-phosphate
Step 1 of 1: pyridoxal 5'-phosphate synthase (EC 1.4.3.5). Genes: pdxH (SAMN05444280_12651, A0A1M6LCL2)
  pyridoxine 5'-phosphate + O2 = pyridoxal 5'-phosphate + H2O2 [RHEA:15149]
  pyridoxamine 5'-phosphate + O2 + H2O = pyridoxal 5'-phosphate + H2O2 + NH4(+) [RHEA:15817]

Pathway: pyridoxal 5'-phosphate salvage (cofactor metabolism) in Tangfeifania diversioriginum.
